Organism: Eremothecium cymbalariae DBVPG#7215. Proteins placed by automatic annotation (unreviewed entries).

Sub-pathway: dUMP from dCTP (dUTP route)
Step 2 of 2: dUTP diphosphatase (EC 3.6.1.23). Genes: Ecym_4403 (G8JTV4)
  dUTP + H2O = dUMP + diphosphate + H(+) [RHEA:10248]

Pathway: dUMP biosynthesis (pyrimidine metabolism) in Eremothecium cymbalariae DBVPG#7215.
